Protoporphyrin-IX biosynthesis in Hansenula ciferrii

Class: Porphyrin-containing compound metabolism. Proteins placed by automatic annotation (unreviewed entries).

Sub-pathway: 5-aminolevulinate from glycine
Step 1 of 1: 5-aminolevulinate synthase (EC 2.3.1.37). Genes: HEM1 (BN7_2035, K0KBQ5)
  succinyl-CoA + glycine + H(+) = 5-aminolevulinate + CO2 + CoA [RHEA:12921]

Sub-pathway: coproporphyrinogen-III from 5-aminolevulinate
Step 1 of 4: porphobilinogen synthase (EC 4.2.1.24). Genes: BN7_4453 (K0KU05)
  2 5-aminolevulinate = porphobilinogen + 2 H2O + H(+) [RHEA:24064]
Step 4 of 4: uroporphyrinogen decarboxylase (EC 4.1.1.37). Genes: BN7_1904 (K0KLY3)
  uroporphyrinogen III + 4 H(+) = coproporphyrinogen III + 4 CO2 [RHEA:19865]
  uroporphyrinogen I + 4 H(+) = coproporphyrinogen I + 4 CO2 [RHEA:31239]

Sub-pathway: protoporphyrin-IX from protoporphyrinogen-IX
Step 1 of 1: protoporphyrinogen oxidase (EC 1.3.3.4). Genes: HEM14 (BN7_4126, K0KH68)
  protoporphyrinogen IX + 3 O2 = protoporphyrin IX + 3 H2O2 [RHEA:25576]

Not placed at a step:
Other members. Genes: BN7_3869 (K0KQ76), BN7_4317 (K0KTP0), HEM3 (BN7_6276, K0KZ90)
